Ligand: EREG
Organism: Callithrix jacchus

Receptors in cell-cell communication lists:
1. EGFR: listed by ConnectomeDB2025; inferred from the human pair; PMID 9419975
2. ERBB4: listed by ConnectomeDB2025; inferred from the human pair; PMID 9419975